Organism: Anaerostipes hadrus BPB5, genome GCF_001998765.1 (Clostridia); 9 of 14 orthologous groups of one pathway present.

- GlnS, Glutamyl-tRNA synthetase (COG0008; EC 6.1.1.17): DO83_RS12140 (WP_008392510.1, 486 aa), DO83_RS12230 (WP_008392489.1, 556 aa)
  tRNA(Glu) + L-glutamate + ATP = L-glutamyl-tRNA(Glu) + AMP + diphosphate
- HemA, Glutamyl-tRNA reductase (COG0373; EC 1.2.1.70): DO83_RS14690 (WP_077327404.1, 414 aa)
  (S)-4-amino-5-oxopentanoate + tRNA(Glu) + NADP(+) = L-glutamyl-tRNA(Glu) + NADPH + H(+)
- HemL, Glutamate-1-semialdehyde aminotransferase (COG0001; EC 5.4.3.8): DO83_RS14685 (WP_077327402.1, 427 aa)
  (S)-4-amino-5-oxopentanoate = 5-aminolevulinate
- HemB, Delta-aminolevulinic acid dehydratase (porphobilinogen synthase) (COG0113; EC 4.2.1.24): DO83_RS14680 (WP_009264893.1, 323 aa)
  2 5-aminolevulinate = porphobilinogen + 2 H2O + H(+)
- HemC, Porphobilinogen deaminase (COG0181; EC 2.5.1.61): DO83_RS14695 (WP_077327407.1, 780 aa)
  4 porphobilinogen + H2O = hydroxymethylbilane + 4 NH4(+)
- HemD, Uroporphyrinogen-III synthase (COG1587; EC 4.2.1.75): DO83_RS14695 (WP_077327407.1, 780 aa)
  hydroxymethylbilane = uroporphyrinogen III + H2O
- HemN, Coproporphyrinogen III oxidase, SAM-dependent (COG0635; EC 1.3.98.3): DO83_RS00675 (WP_077325166.1, 382 aa), DO83_RS15090 (WP_077327485.1, 476 aa)
  coproporphyrinogen III + 2 S-adenosyl-L-methionine = protoporphyrinogen IX + 2 5'-deoxyadenosine + 2 L-methionine + 2 CO2
- FldA, Protoporphyrinogen IX dehydrogenase (menaquionone) (COG0716; EC 1.3.5.3): DO83_RS00580 (WP_005347223.1, 176 aa), DO83_RS00590 (WP_077325150.1, 190 aa), DO83_RS01885 (WP_242950222.1, 254 aa), DO83_RS05740 (WP_077326047.1, 176 aa), DO83_RS05750 (WP_077326051.1, 190 aa), DO83_RS12490 (WP_077327028.1, 156 aa)
  protoporphyrinogen IX + 3 a quinone = protoporphyrin IX + 3 a quinol
- CysG2, Siroheme synthase (precorrin-2 oxidase/ferrochelatase domain) (COG1648; EC 1.3.1.76): DO83_RS14675 (WP_077327399.1, 205 aa)
  precorrin-2 + NAD(+) = sirohydrochlorin + NADH + 2 H(+)
Not found in this genome: HemE (COG0407), HemF (COG0408), HemY (COG1232), HemJ (COG1981), HemH (COG0276)

Pathway or system: Heme biosynthesis.
